Arginine biosynthesis in Ignavibacterium album JCM 16511

Genome GCF_000258405.1 (Other_Bacteria); 6 of 12 orthologous groups present.

- ArgD, Acetylornithine aminotransferase (COG0160; EC 2.6.1.11): IALB_RS07300 (WP_014560338.1, 449 aa)
  N(2)-acetyl-L-ornithine + 2-oxoglutarate = N-acetyl-L-glutamate 5-semialdehyde + L-glutamate
- ArgD, Acetylornithine aminotransferase (COG4992; EC 2.6.1.11;EC 2.6.1.17): IALB_RS04785 (WP_014559825.1, 406 aa)
  N(2)-acetyl-L-ornithine + 2-oxoglutarate = N-acetyl-L-glutamate 5-semialdehyde + L-glutamate; N-succinyl-(2S,6S)-2,6-diaminopimelate + 2-oxoglutarate = (S)-2-succinylamino-6-oxoheptanedioate + L-glutamate
- ArgE, Acetylornithine deacetylase (COG0624; EC 3.5.1.16): IALB_RS03930 (WP_014559658.1, 455 aa)
  N(2)-acetyl-L-ornithine + H2O = L-ornithine + acetate
- CarA, Carbamoylphosphate synthase small subunit (COG0505; EC 6.3.5.5): IALB_RS13595 (WP_014561589.1, 358 aa)
  hydrogencarbonate + L-glutamine + 2 ATP + H2O = carbamoyl phosphate + L-glutamate + 2 ADP + phosphate + 2 H(+)
- CarB, Carbamoylphosphate synthase large subunit (COG0458; EC 6.3.5.5): IALB_RS15735 (WP_014562022.1, 1066 aa)
  hydrogencarbonate + L-glutamine + 2 ATP + H2O = carbamoyl phosphate + L-glutamate + 2 ADP + phosphate + 2 H(+)
- ArgF, Ornithine carbamoyltransferase (COG0078; EC 2.1.3.3): IALB_RS14605 (WP_014561794.1, 310 aa)
  carbamoyl phosphate + L-ornithine = L-citrulline + phosphate + H(+)
Not found in this genome: ArgA (COG1246), ArgJ (COG1364), ArgB (COG0548), ArgC (COG0002), ArgG (COG0137), ArgH (COG0165)
